Lipid IV(A) biosynthesis in Roseococcus suduntuyensis

Class: Glycolipid biosynthesis. Proteins placed by automatic annotation (unreviewed entries).

Sub-pathway: lipid IV(A) from (3R)-3-hydroxytetradecanoyl-[acyl-carrier-protein] and UDP-N-acetyl-alpha-D-glucosamine
Step 1 of 6: acyl-[acyl-carrier-protein]--UDP-N-acetylglucosamine O-acyltransferase (EC 2.3.1.129). Genes: lpxA (GGQ83_001528, A0A840AA80)
  a (3R)-hydroxyacyl-[ACP] + UDP-N-acetyl-alpha-D-glucosamine = a UDP-3-O-[(3R)-3-hydroxyacyl]-N-acetyl-alpha-D-glucosamine + holo-[ACP] [RHEA:67812]
Step 2 of 6: UDP-3-O-acyl-N-acetylglucosamine deacetylase (EC 3.5.1.108). Genes: lpxC (GGQ83_001914, A0A840ABL3)
  a UDP-3-O-[(3R)-3-hydroxyacyl]-N-acetyl-alpha-D-glucosamine + H2O = a UDP-3-O-[(3R)-3-hydroxyacyl]-alpha-D-glucosamine + acetate [RHEA:67816]
Step 6 of 6: tetraacyldisaccharide 4'-kinase (EC 2.7.1.130). Genes: lpxK (GGQ83_001045, A0A840A7W8)
  a lipid A disaccharide + ATP = a lipid IVA + ADP + H(+) [RHEA:67840]
